# Bacterial chemotaxis - Pseudoalteromonas lipolytica
KEGG pathway pdj02030
Organism: Pseudoalteromonas lipolytica (Prokaryotes > Bacteria > other Gammaproteobacteria > Pseudoalteromonas)
Projected from a reference pathway through KEGG orthologs, so not all of it need apply to this organism.
Class: Cellular Processes > Cell motility

## Interactions and regulation (reference wiring, genes placed by orthology)
D0907_04845 [cheA]/D0907_15520 [cheA] activates cheY group (cheY, D0907_08155 [cheY], D0907_11095 [cheY], D0907_15525 [cheY], D0907_18385 [cheY]), D0907_04850 [cheB]/D0907_15495 [cheB] and D0907_01085 [cheV]/D0907_04610 [cheV] by phosphorylation.
D0907_04850 [cheB]/D0907_15495 [cheB] activates and inhibits D0907_00370 [mcp] group (D0907_00370 [mcp], D0907_00870 [mcp], D0907_01410 [mcp], D0907_02800 [mcp], D0907_02935 [mcp], D0907_05550 [mcp], D0907_10870 [mcp], D0907_12815 [mcp], D0907_13620 [mcp], D0907_14350 [mcp], D0907_14585 [mcp], D0907_15510 [mcp], D0907_16335 [mcp], D0907_16360 [mcp], D0907_17240 [mcp], D0907_17375 [mcp], D0907_18680 [mcp], D0907_19250 [mcp], D0907_19435 [mcp], D0907_19830 [mcp]) and D0907_10985 [aer]/D0907_18090 [aer] by demethylation.
D0907_10985 [aer]/D0907_18090 [aer] activates the complex of D0907_04870 [cheW]/D0907_04875 [cheW]/D0907_15515 [cheW] + D0907_04845 [cheA]/D0907_15520 [cheA].
D0907_00370 [mcp] group activates the complex of D0907_04870 [cheW]/D0907_04875 [cheW]/D0907_15515 [cheW] + D0907_04845 [cheA]/D0907_15520 [cheA].
cheY group acts indirectly on the complex of fliN + fliM + fliG.
The complex of fliN + fliM + fliG acts indirectly on the complex of pomA/D0907_04855 [motA] + motB/D0907_04860 [motB].
cheD activates D0907_00370 [mcp] group and D0907_10985 [aer]/D0907_18090 [aer].
D0907_04615 [cheR]/D0907_15505 [cheR] activates and inhibits D0907_00370 [mcp] group and D0907_10985 [aer]/D0907_18090 [aer] by methylation.
D0907_04840 [cheZ] inhibits cheY group by dephosphorylation.
D0907_02265 [cheX] inhibits cheY group by dephosphorylation.
fliN inhibits cheY group by dephosphorylation.
D-Ribose activates D0907_11640 [rbsB].

## Genes
D0907_00370: methyl-accepting chemotaxis protein [K03406]
D0907_00870: methyl-accepting chemotaxis protein [K03406]
D0907_01410: methyl-accepting chemotaxis protein [K03406]
D0907_02800: methyl-accepting chemotaxis protein [K03406]
D0907_02935: methyl-accepting chemotaxis protein [K03406]
D0907_05550: methyl-accepting chemotaxis protein [K03406]
D0907_10870: methyl-accepting chemotaxis protein [K03406]
D0907_12815: methyl-accepting chemotaxis protein [K03406]
D0907_13620: methyl-accepting chemotaxis protein [K03406]
D0907_14350: methyl-accepting chemotaxis protein [K03406]
D0907_14585: methyl-accepting chemotaxis protein [K03406]
D0907_15510: PAS domain-containing protein [K03406]
D0907_16335: methyl-accepting chemotaxis protein [K03406]
D0907_16360: methyl-accepting chemotaxis protein [K03406]
D0907_17240: methyl-accepting chemotaxis protein [K03406]
D0907_17375: methyl-accepting chemotaxis protein [K03406]
D0907_18680: methyl-accepting chemotaxis protein [K03406]
D0907_19250: PAS domain S-box protein [K03406]
D0907_19435: methyl-accepting chemotaxis protein [K03406]
D0907_19830: methyl-accepting chemotaxis protein [K03406]
D0907_10985: PAS domain S-box protein [K03776]
D0907_18090: PAS domain S-box protein [K03776]
D0907_11640: sugar ABC transporter substrate-binding protein [K10439]
D0907_04845: chemotaxis protein CheA [K03407; EC 2.7.13.3]
D0907_15520: chemotaxis protein CheA [K03407; EC 2.7.13.3]
D0907_04870: chemotaxis protein CheW [K03408]
D0907_04875: chemotaxis protein CheW [K03408]
D0907_15515: purine-binding chemotaxis protein CheW [K03408]
cheY (D0907_04835): chemotaxis protein CheY [K03413]
D0907_08155: response regulator [K03413]
D0907_11095: response regulator [K03413]
D0907_15525: response regulator [K03413]
D0907_18385: response regulator [K03413]
D0907_04840: protein phosphatase CheZ [K03414]
D0907_02265: chemotaxis protein CheX [K03409]
D0907_04850: chemotaxis response regulator protein-glutamate methylesterase [K03412; EC 3.1.1.61, 3.5.1.44]
D0907_15495: chemotaxis response regulator protein-glutamate methylesterase [K03412; EC 3.1.1.61, 3.5.1.44]
D0907_01085: chemotaxis protein CheV [K03415]
D0907_04610: chemotaxis protein CheV [K03415]
cheD (D0907_15500): chemoreceptor glutamine deamidase CheD [K03411; EC 3.5.1.44]
D0907_04615: protein-glutamate O-methyltransferase CheR [K00575; EC 2.1.1.80]
D0907_15505: protein-glutamate O-methyltransferase CheR [K00575; EC 2.1.1.80]
fliG (D0907_04750): flagellar motor switch protein FliG [K02410]
fliM (D0907_04780): flagellar motor switch protein FliM [K02416]
fliN (D0907_04785): flagellar motor switch protein FliN [K02417]
D0907_04855: flagellar motor protein [K02556]
pomA (D0907_12675): flagellar motor protein PomA [K02556]
D0907_04860: chemotaxis protein [K02557]
motB (D0907_12670): flagellar motor protein MotB [K02557]
